Pathway: Fatty acid degradation - Pseudomonas stagnisoli
KEGG pathway pstp00071
Organism: Pseudomonas stagnisoli (Prokaryotes > Bacteria > other Gammaproteobacteria > Pseudomonas)
Projected from a reference pathway through KEGG orthologs, so not all of it need apply to this organism.
Only part of this genome's gene assignments is listed here.
Class: Metabolism > Lipid metabolism

beta-Oxidation (module M00087, complete in this genome)
1) Palmitoyl-CoA => trans-Hexadec-2-enoyl-CoA. Palmitoyl-CoA + FAD <=> trans-Hexadec-2-enoyl-CoA + FADH2 (R01279, EC 1.3.8.7). Catalysed by acyl-CoA dehydrogenase: ACOAPY_12000.
2) trans-Hexadec-2-enoyl-CoA <=> (S)-3-Hydroxyhexadecanoyl-CoA. (S)-3-Hydroxyhexadecanoyl-CoA <=> trans-Hexadec-2-enoyl-CoA + H2O (R04738, EC 4.2.1.17). Catalysed by 3-hydroxyacyl-CoA dehydrogenase / enoyl-CoA hydratase / 3-hydroxybutyryl-CoA epimerase / enoyl-CoA isomerase: fadB (ACOAPY_13745).
3) (S)-3-Hydroxyhexadecanoyl-CoA <=> 3-Oxopalmitoyl-CoA. (S)-3-Hydroxyhexadecanoyl-CoA + NAD+ <=> 3-Oxopalmitoyl-CoA + NADH + H+ (R04737, EC 1.1.1.35). Catalysed by 3-hydroxyacyl-CoA dehydrogenase / enoyl-CoA hydratase / 3-hydroxybutyryl-CoA epimerase / enoyl-CoA isomerase: fadB.
4) 3-Oxopalmitoyl-CoA <=> Tetradecanoyl-CoA + Acetyl-CoA. Tetradecanoyl-CoA + Acetyl-CoA <=> CoA + 3-Oxopalmitoyl-CoA (R03991, EC 2.3.1.16). Catalysed by acetyl-CoA acyltransferase: fadA (ACOAPY_13740).
5) Tetradecanoyl-CoA => trans-Tetradec-2-enoyl-CoA. Tetradecanoyl-CoA + FAD <=> trans-Tetradec-2-enoyl-CoA + FADH2 (R03990, EC 1.3.8.7). Catalysed by acyl-CoA dehydrogenase: ACOAPY_12000.
6) trans-Tetradec-2-enoyl-CoA <=> (S)-3-Hydroxytetradecanoyl-CoA. (S)-3-Hydroxytetradecanoyl-CoA <=> trans-Tetradec-2-enoyl-CoA + H2O (R04740, EC 4.2.1.17). Catalysed by 3-hydroxyacyl-CoA dehydrogenase / enoyl-CoA hydratase / 3-hydroxybutyryl-CoA epimerase / enoyl-CoA isomerase: fadB.
7) (S)-3-Hydroxytetradecanoyl-CoA <=> 3-Oxotetradecanoyl-CoA. (S)-3-Hydroxytetradecanoyl-CoA + NAD+ <=> 3-Oxotetradecanoyl-CoA + NADH (R04739, EC 1.1.1.35). Catalysed by 3-hydroxyacyl-CoA dehydrogenase / enoyl-CoA hydratase / 3-hydroxybutyryl-CoA epimerase / enoyl-CoA isomerase: fadB.
8) 3-Oxotetradecanoyl-CoA <=> Lauroyl-CoA + Acetyl-CoA. Lauroyl-CoA + Acetyl-CoA <=> CoA + 3-Oxotetradecanoyl-CoA (R03858, EC 2.3.1.16). Catalysed by acetyl-CoA acyltransferase: fadA.
9) Lauroyl-CoA => 2-trans-Dodecenoyl-CoA. Lauroyl-CoA + FAD <=> 2-trans-Dodecenoyl-CoA + FADH2 (R03857, EC 1.3.8.7). Catalysed by acyl-CoA dehydrogenase: ACOAPY_12000.
10) 2-trans-Dodecenoyl-CoA <=> (S)-3-Hydroxydodecanoyl-CoA. (S)-3-Hydroxydodecanoyl-CoA <=> 2-trans-Dodecenoyl-CoA + H2O (R04170, EC 4.2.1.17). Catalysed by 3-hydroxyacyl-CoA dehydrogenase / enoyl-CoA hydratase / 3-hydroxybutyryl-CoA epimerase / enoyl-CoA isomerase: fadB.
11) (S)-3-Hydroxydodecanoyl-CoA <=> 3-Oxododecanoyl-CoA. (S)-3-Hydroxydodecanoyl-CoA + NAD+ <=> 3-Oxododecanoyl-CoA + NADH + H+ (R04741, EC 1.1.1.35). Catalysed by 3-hydroxyacyl-CoA dehydrogenase / enoyl-CoA hydratase / 3-hydroxybutyryl-CoA epimerase / enoyl-CoA isomerase: fadB.
12) 3-Oxododecanoyl-CoA <=> Decanoyl-CoA + Acetyl-CoA. Decanoyl-CoA + Acetyl-CoA <=> CoA + 3-Oxododecanoyl-CoA (R04742, EC 2.3.1.16). Catalysed by acetyl-CoA acyltransferase: fadA.
13) Decanoyl-CoA => trans-Dec-2-enoyl-CoA. Decanoyl-CoA + FAD <=> trans-Dec-2-enoyl-CoA + FADH2 (R04754, EC 1.3.8.7). Catalysed by acyl-CoA dehydrogenase: ACOAPY_12000.
14) trans-Dec-2-enoyl-CoA <=> (S)-Hydroxydecanoyl-CoA. (S)-Hydroxydecanoyl-CoA <=> trans-Dec-2-enoyl-CoA + H2O (R04744, EC 4.2.1.17). Catalysed by 3-hydroxyacyl-CoA dehydrogenase / enoyl-CoA hydratase / 3-hydroxybutyryl-CoA epimerase / enoyl-CoA isomerase: fadB.
15) (S)-Hydroxydecanoyl-CoA <=> 3-Oxodecanoyl-CoA. Reaction R04743.
16) 3-Oxodecanoyl-CoA <=> Octanoyl-CoA + Acetyl-CoA. Octanoyl-CoA + Acetyl-CoA <=> CoA + 3-Oxodecanoyl-CoA (R03778, EC 2.3.1.16). Catalysed by acetyl-CoA acyltransferase: fadA.
17) Octanoyl-CoA => trans-Oct-2-enoyl-CoA. Octanoyl-CoA + FAD <=> trans-Oct-2-enoyl-CoA + FADH2 (R03777, EC 1.3.8.7). Catalysed by acyl-CoA dehydrogenase: ACOAPY_12000.
18) trans-Oct-2-enoyl-CoA <=> (S)-3-Hydroxyoctanoyl-CoA. (S)-3-Hydroxyoctanoyl-CoA <=> trans-Oct-2-enoyl-CoA + H2O (R04746, EC 4.2.1.17). Catalysed by 3-hydroxyacyl-CoA dehydrogenase / enoyl-CoA hydratase / 3-hydroxybutyryl-CoA epimerase / enoyl-CoA isomerase: fadB.
19) (S)-3-Hydroxyoctanoyl-CoA <=> 3-Oxooctanoyl-CoA. (S)-3-Hydroxyoctanoyl-CoA + NAD+ <=> 3-Oxooctanoyl-CoA + NADH + H+ (R04745, EC 1.1.1.35). Catalysed by 3-hydroxyacyl-CoA dehydrogenase / enoyl-CoA hydratase / 3-hydroxybutyryl-CoA epimerase / enoyl-CoA isomerase: fadB.
20) 3-Oxooctanoyl-CoA <=> Hexanoyl-CoA + Acetyl-CoA. Hexanoyl-CoA + Acetyl-CoA <=> CoA + 3-Oxooctanoyl-CoA (R04747, EC 2.3.1.16). Catalysed by acetyl-CoA acyltransferase: fadA.
21) Hexanoyl-CoA => trans-Hex-2-enoyl-CoA. Hexanoyl-CoA + FAD <=> trans-Hex-2-enoyl-CoA + FADH2 (R04751, EC 1.3.8.7). Catalysed by acyl-CoA dehydrogenase: ACOAPY_12000.
22) trans-Hex-2-enoyl-CoA <=> (S)-Hydroxyhexanoyl-CoA. (S)-Hydroxyhexanoyl-CoA <=> trans-Hex-2-enoyl-CoA + H2O (R04749, EC 4.2.1.17). Catalysed by 3-hydroxyacyl-CoA dehydrogenase / enoyl-CoA hydratase / 3-hydroxybutyryl-CoA epimerase / enoyl-CoA isomerase: fadB.
23) (S)-Hydroxyhexanoyl-CoA <=> 3-Oxohexanoyl-CoA. (S)-Hydroxyhexanoyl-CoA + NAD+ <=> 3-Oxohexanoyl-CoA + NADH + H+ (R04748, EC 1.1.1.35). Catalysed by 3-hydroxyacyl-CoA dehydrogenase / enoyl-CoA hydratase / 3-hydroxybutyryl-CoA epimerase / enoyl-CoA isomerase: fadB.
24) 3-Oxohexanoyl-CoA <=> Butanoyl-CoA + Acetyl-CoA. Acetyl-CoA + Butanoyl-CoA <=> CoA + 3-Oxohexanoyl-CoA (R01177, EC 2.3.1.16). Catalysed by acetyl-CoA acyltransferase: fadA.
25) Butanoyl-CoA => Crotonoyl-CoA. Butanoyl-CoA + FAD <=> FADH2 + Crotonoyl-CoA (R01175, EC 1.3.8.7). Catalysed by acyl-CoA dehydrogenase: ACOAPY_12000.
26) Crotonoyl-CoA <=> (S)-3-Hydroxybutanoyl-CoA. (S)-3-Hydroxybutanoyl-CoA <=> Crotonoyl-CoA + H2O (R03026, EC 4.2.1.17). Catalysed by 3-hydroxyacyl-CoA dehydrogenase / enoyl-CoA hydratase / 3-hydroxybutyryl-CoA epimerase / enoyl-CoA isomerase: fadB.
27) (S)-3-Hydroxybutanoyl-CoA <=> Acetoacetyl-CoA. (S)-3-Hydroxybutanoyl-CoA + NAD+ <=> Acetoacetyl-CoA + NADH + H+ (R01975, EC 1.1.1.35). Catalysed by 3-hydroxyacyl-CoA dehydrogenase / enoyl-CoA hydratase / 3-hydroxybutyryl-CoA epimerase / enoyl-CoA isomerase: fadB.
28) Acetoacetyl-CoA <=> Acetyl-CoA. 2 Acetyl-CoA <=> CoA + Acetoacetyl-CoA (R00238, EC 2.3.1.16). Catalysed by acetyl-CoA acyltransferase: fadA.

Further reactions
  Hexadecanoic acid <=> Palmitoyl-CoA. ATP + Hexadecanoic acid + CoA <=> AMP + Palmitoyl-CoA + Diphosphate (R01280, EC 6.2.1.3). Catalysed by long-chain-fatty-acid---CoA ligase: fadD1 (ACOAPY_15370), fadD2 (ACOAPY_15375).
  (S)-3-Hydroxybutanoyl-CoA <=> (R)-3-Hydroxybutanoyl-CoA (R03276, EC 5.1.2.3). Catalysed by 3-hydroxyacyl-CoA dehydrogenase / enoyl-CoA hydratase / 3-hydroxybutyryl-CoA epimerase / enoyl-CoA isomerase: fadB.
  cis,cis-3,6-Dodecadienoyl-CoA <=> trans,cis-Lauro-2,6-dienoyl-CoA (R04756, EC 5.3.3.8). Catalysed by 3-hydroxyacyl-CoA dehydrogenase / enoyl-CoA hydratase / 3-hydroxybutyryl-CoA epimerase / enoyl-CoA isomerase: fadB.

Modules complete in this genome
  beta-Oxidation, acyl-CoA synthesis (M00086)
  beta-Oxidation (M00087)
